N-Glycan biosynthesis - Chelonia mydas (green sea turtle)
KEGG pathway cmy00510
Organism: Chelonia mydas (green sea turtle) (Eukaryotes > Animals > Reptiles > Testudines)
Projected from a reference pathway through KEGG orthologs, so not all of it need apply to this organism.
Class: Metabolism > Glycan biosynthesis and metabolism

N-glycans or asparagine-linked glycans are major constituents of glycoproteins in eukaryotes. N-glycans are covalently attached to asparagine with the consensus sequence of Asn-X-Ser/Thr by an N-glycosidic bond, GlcNAc b1- Asn. Biosynthesis of N-glycans begins on the cytoplasmic face of the ER membrane with the transferase reaction of UDP-GlcNAc and the lipid-like precursor P-Dol (dolichol phosphate) to generate GlcNAc a1- PP-Dol. After sequential addition of monosaccharides by ALG glycosyltransferases, the N-glycan precursor is attached by the OST (oligosaccharyltransferase) complex to the polypeptide chain that is being synthesized and translocated through the ER membrane. The protein-bound N-glycan precursor is subsequently trimmed, extended, and modified in the ER and Golgi by a complex series of reactions catalyzed by membrane-bound glycosidases and glycosyltransferases. N-glycans thus synthesized are classified into three types: high-mannose type, complex type, and hybrid type. Defects in N-glycan biosynthesis lead to a variety of human diseases known as congenital disorders of glycosylation.

N-glycan precursor biosynthesis (module M00055, complete in this genome):
(1) Dolichyl phosphate => N-Acetyl-D-glucosaminyldiphosphodolichol. UDP-N-acetyl-alpha-D-glucosamine + Dolichyl phosphate <=> UMP + N-Acetyl-D-glucosaminyldiphosphodolichol (R05969, EC 2.7.8.15). Catalysed by UDP-N-acetylglucosamine--dolichyl-phosphate N-acetylglucosaminephosphotransferase: DPAGT1 (102938846).
(2) N-Acetyl-D-glucosaminyldiphosphodolichol => N,N'-Chitobiosyldiphosphodolichol. UDP-N-acetyl-D-glucosamine + N-Acetyl-D-glucosaminyldiphosphodolichol <=> UDP + N,N'-Chitobiosyldiphosphodolichol (R05970, EC 2.4.1.141). Catalysed by beta-1,4-N-acetylglucosaminyltransferase: 102943936, 119567048; beta-1,4-N-acetylglucosaminyltransferase: ALG14 (102932605).
(3) N,N'-Chitobiosyldiphosphodolichol => (GlcNAc)2 (Man)1 (PP-Dol)1. GDP-D-mannose + N,N'-Chitobiosyldiphosphodolichol <=> GDP + G00003 (R05972, EC 2.4.1.142). Catalysed by beta-1,4-mannosyltransferase: ALG1 (102944470).
(4) (GlcNAc)2 (Man)1 (PP-Dol)1 => (GlcNAc)2 (Man)2 (PP-Dol)1. GDP-D-mannose + G00003 <=> GDP + G00004 (R05973, EC 2.4.1.132). Catalysed by alpha-1,3/alpha-1,6-mannosyltransferase: ALG2 (102940919).
(5) (GlcNAc)2 (Man)2 (PP-Dol)1 => (GlcNAc)2 (Man)3 (PP-Dol)1. GDP-D-mannose + G00004 <=> GDP + G00005 (R06238, EC 2.4.1.257). Catalysed by alpha-1,3/alpha-1,6-mannosyltransferase: ALG2.
(6) (GlcNAc)2 (Man)3 (PP-Dol)1 => (GlcNAc)2 (Man)4 (PP-Dol)1. G00005 + GDP-D-mannose <=> G10526 + GDP (R06127, EC 2.4.1.131). Catalysed by alpha-1,2-mannosyltransferase: ALG11 (102937670).
(7) (GlcNAc)2 (Man)4 (PP-Dol)1 => (GlcNAc)2 (Man)5 (PP-Dol)1. G10526 + GDP-D-mannose <=> G00006 + GDP (R06128, EC 2.4.1.131). Catalysed by alpha-1,2-mannosyltransferase: ALG11.
(8) (GlcNAc)2 (Man)5 (PP-Dol)1 => (GlcNAc)2 (Man)6 (PP-Dol)1. Dolichyl phosphate D-mannose + G00006 <=> Dolichyl phosphate + G10595 (R06258, EC 2.4.1.258). Catalysed by alpha-1,3-mannosyltransferase: ALG3 (102937300).
(9) (GlcNAc)2 (Man)6 (PP-Dol)1 => (GlcNAc)2 (Man)7 (PP-Dol)1. Dolichyl phosphate D-mannose + G10595 <=> Dolichyl phosphate + G10596 (R06259, EC 2.4.1.259). Catalysed by alpha-1,2-mannosyltransferase: ALG9 (102934700).
(10) (GlcNAc)2 (Man)7 (PP-Dol)1 => (GlcNAc)2 (Man)8 (PP-Dol)1. Dolichyl phosphate D-mannose + G10596 <=> Dolichyl phosphate + G10597 (R06260, EC 2.4.1.260). Catalysed by alpha-1,6-mannosyltransferase: ALG12 (102931282).
(11) (GlcNAc)2 (Man)8 (PP-Dol)1 => (GlcNAc)2 (Man)9 (PP-Dol)1. Dolichyl phosphate D-mannose + G10597 <=> Dolichyl phosphate + G00007 (R06261, EC 2.4.1.261). Catalysed by alpha-1,2-mannosyltransferase: ALG9.
(12) From the substrate of step 1: Dolichyl phosphate => Dolichyl beta-D-glucosyl phosphate. UDP-glucose + Dolichyl phosphate <=> UDP + Dolichyl beta-D-glucosyl phosphate (R01005, EC 2.4.1.117). Catalysed by dolichyl-phosphate beta-glucosyltransferase: ALG5 (102941300).
(13) Dolichyl beta-D-glucosyl phosphate + (GlcNAc)2 (Man)9 (PP-Dol)1 => (Glc)1 (GlcNAc)2 (Man)9 (PP-Dol)1. Dolichyl D-glucosyl phosphate + G00007 <=> Dolichyl phosphate + G10598 (R06262, EC 2.4.1.267). Catalysed by alpha-1,3-glucosyltransferase: ALG6 (102934394).
(14) (Glc)1 (GlcNAc)2 (Man)9 (PP-Dol)1 => (Glc)2 (GlcNAc)2 (Man)9 (PP-Dol)1. Dolichyl D-glucosyl phosphate + G10598 <=> Dolichyl phosphate + G10599 (R06263, EC 2.4.1.265). Catalysed by alpha-1,3-glucosyltransferase: ALG8 (102937209).
(15) (Glc)2 (GlcNAc)2 (Man)9 (PP-Dol)1 => (Glc)3 (GlcNAc)2 (Man)9 (PP-Dol)1. Dolichyl D-glucosyl phosphate + G10599 <=> Dolichyl phosphate + G00008 (R06264, EC 2.4.1.256). Catalysed by alpha-1,2-glucosyltransferase: 102934644.

N-glycan biosynthesis, complex type (module M00075, complete in this genome):
(1) (GlcNAc)3 (Man)5 (Asn)1 => (GlcNAc)3 (Man)3 (Asn)1. G00013 + 2 H2O <=> G00014 + 2 alpha-D-Mannose (R05984, EC 3.2.1.114). Catalysed by alpha-mannosidase II: MAN2A2 (102941559), MAN2A1 (102944199).
(2) (GlcNAc)3 (Man)3 (Asn)1 => (GlcNAc)4 (Man)3 (Asn)1. UDP-N-acetyl-D-glucosamine + G00014 <=> UDP + G00015 (R05985, EC 2.4.1.143). Catalysed by alpha-1,6-mannosyl-glycoprotein beta-1,2-N-acetylglucosaminyltransferase: MGAT2 (102939955).
(3) (GlcNAc)4 (Man)3 (Asn)1 => (GlcNAc)5 (Man)3 (Asn)1. UDP-N-acetyl-D-glucosamine + G00015 <=> UDP + G00019 (R05986, EC 2.4.1.144). Catalysed by beta-1,4-mannosyl-glycoprotein beta-1,4-N-acetylglucosaminyltransferase: MGAT3 (102941302).
(4) From the product of step 2: (GlcNAc)4 (Man)3 (Asn)1 => (GlcNAc)5 (Man)3 (Asn)1. UDP-N-acetyl-D-glucosamine + G00015 <=> UDP + G00020 (R05987, EC 2.4.1.145). Catalysed by alpha-1,3-mannosylglycoprotein beta-1,4-N-acetylglucosaminyltransferase A/B: MGAT4D (102942087), MGAT4A (102942554), MGAT4B (102943968).
(5) (GlcNAc)5 (Man)3 (Asn)1 => (GlcNAc)6 (Man)3 (Asn)1. UDP-N-acetyl-D-glucosamine + G00020 <=> UDP + G00021 (R05991, EC 2.4.1.155). Catalysed by alpha-1,3(6)-mannosylglycoprotein beta-1,6-N-acetyl-glucosaminyltransferase: MGAT5 (102946323); mannosyl alpha-1,6-glycoprotein beta-1,6-N-acetyl-glucosaminyltransferase, isozyme B: MGAT5B (102937846).
(6) (GlcNAc)6 (Man)3 (Asn)1 => (GlcNAc)7 (Man)3 (Asn)1. UDP-N-acetyl-D-glucosamine + G00021 <=> UDP + G00022 (R05992, EC 2.4.1.201). Catalysed by alpha-1,3-mannosylglycoprotein beta-1,4-N-acetylglucosaminyltransferase C: 102934016, 102938060, MGAT4C (102941733).
(7) From the product of step 2: (GlcNAc)4 (Man)3 (Asn)1 => Core fucose. GDP-L-fucose + G00015 <=> GDP + Core fucose (R05988, EC 2.4.1.68). Catalysed by glycoprotein 6-alpha-L-fucosyltransferase: FUT8 (102936338).
(8) Core fucose => (Gal)2 (GlcNAc)4 (LFuc)1 (Man)3 (Asn)1. 2 UDP-D-galactose + Core fucose <=> 2 UDP + G00017 (R05989, EC 2.4.1.38). Catalysed by beta-1,4-galactosyltransferase 1: B4GALT1 (102942662); beta-1,4-galactosyltransferase 2: B4GALT2 (102941864); beta-1,4-galactosyltransferase 3: 102937186, B4GALT3 (102937222).
(9) (Gal)2 (GlcNAc)4 (LFuc)1 (Man)3 (Asn)1 => DS 3. 2 CMP-N-acetylneuraminate + G00017 <=> 2 CMP + DS 3 (R05990, EC 2.4.3.1). Catalysed by beta-galactoside alpha-2,6-sialyltransferase (sialyltransferase 1): ST6GAL1 (102941507).

N-glycan precursor trimming (module M00073, complete in this genome):
(1) (Glc)3 (GlcNAc)2 (Man)9 (Asn)1 => (Glc)2 (GlcNAc)2 (Man)9 (Asn)1. H2O + G00009 <=> beta-D-Glucose + G00171 (R05979, EC 3.2.1.106). Catalysed by mannosyl-oligosaccharide glucosidase: MOGS (102941231).
(2) (Glc)2 (GlcNAc)2 (Man)9 (Asn)1 => (Glc)1 (GlcNAc)2 (Man)9 (Asn)1. H2O + G00171 <=> D-Glucose + G00010 (R05980, EC 3.2.1.207). Catalysed by mannosyl-oligosaccharide alpha-1,3-glucosidase: GANAB (102946989).
(3) (Glc)1 (GlcNAc)2 (Man)9 (Asn)1 => (GlcNAc)2 (Man)9 (Asn)1. H2O + G00010 <=> D-Glucose + G00011 (R05981, EC 3.2.1.207). Catalysed by mannosyl-oligosaccharide alpha-1,3-glucosidase: GANAB.
(4) (GlcNAc)2 (Man)9 (Asn)1 => (GlcNAc)2 (Man)8 (Asn)1. H2O + G00011 <=> D-Mannose + G10694 (R06722, EC 3.2.1.209). Catalysed by endoplasmic reticulum Man9GlcNAc2 1,2-alpha-mannosidase: MAN1B1 (102942408).
(5) (GlcNAc)2 (Man)8 (Asn)1 => (GlcNAc)2 (Man)5 (Asn)1. G10694 + 3 H2O <=> G00012 + 3 D-Mannose (R12479, EC 3.2.1.113). Catalysed by mannosyl-oligosaccharide alpha-1,2-mannosidase: MAN1C1 (102930970), MAN1A2 (102934433), MAN1A1 (102944110).

Further reactions:
* (Glc)3 (GlcNAc)2 (Man)9 (PP-Dol)1 + Protein asparagine => Dolichyl diphosphate + (Glc)3 (GlcNAc)2 (Man)9 (Asn)1. Protein asparagine + G00008 <=> Dolichyl diphosphate + G00009 (R05976, EC 2.4.99.18). Catalysed by dolichyl-diphosphooligosaccharide---protein glycosyltransferase subunit 4: OST4 (119565723); dolichyl-diphosphooligosaccharide---protein glycosyltransferase: STT3B (102932718), STT3A (102945433); dolichyl-diphosphooligosaccharide---protein glycosyltransferase subunit 1 (ribophorin I): RPN1 (102945403); dolichyl-diphosphooligosaccharide---protein glycosyltransferase subunit 2 (ribophorin II): RPN2 (102939049); dolichyl-diphosphooligosaccharide---protein glycosyltransferase subunit DAD1/OST2: DAD1 (114022273); dolichyl-diphosphooligosaccharide---protein glycosyltransferase subunit DDOST/WBP1: DDOST (102939622); dolichyl-diphosphooligosaccharide---protein glycosyltransferase subunit MAGT1/TUSC3: TUSC3 (102945128), MAGT1 (102946546); oligosaccharyltransferase complex subunit OSTC: OSTC (102930917); transmembrane protein 258: TMEM258 (114020389); dolichyl-diphosphooligosaccharide--protein glycosyltransferase subunit KCP2: KRTCAP2 (102943078).
* Dolichol => Dolichyl phosphate. CTP + Dolichol <=> CDP + Dolichyl phosphate (R01018, EC 2.7.1.108). Catalysed by dolichol kinase: DOLK (102930129).
* GDP-mannose + Dolichyl phosphate => Dolichyl phosphate D-mannose. GDP-mannose + Dolichyl phosphate <=> GDP + Dolichyl phosphate D-mannose (R01009, EC 2.4.1.83). Catalysed by dolichol-phosphate mannosyltransferase: DPM1 (102931229); dolichol phosphate-mannose biosynthesis regulatory protein: DPM2 (102932421); dolichol-phosphate mannosyltransferase subunit 3: DPM3 (102942861).
* (GlcNAc)2 (Man)5 (Asn)1 => (GlcNAc)3 (Man)5 (Asn)1. UDP-N-acetyl-D-glucosamine + G00012 <=> UDP + G00013 (R05983, EC 2.4.1.101). Catalysed by alpha-1,3-mannosyl-glycoprotein beta-1,2-N-acetylglucosaminyltransferase: MGAT1 (102938441).
* Dolichyl diphosphate => Dolichyl phosphate. Dolichyl diphosphate + H2O <=> Dolichyl phosphate + Orthophosphate (R01004, EC 3.6.1.43). Catalysed by dolichyldiphosphatase: DOLPP1 (102948202).
* Polyprenol => Dolichol. Dolichol + NADP+ <=> Polyprenol + NADPH + H+ (R12299, EC 1.3.1.94). Catalysed by 3-oxo-5-alpha-steroid 4-dehydrogenase 3 / polyprenol reductase: SRD5A3 (102936322).
* Polyprenol => ditrans,polycis-Polyprenal. Polyprenol + NAD+ <=> ditrans,polycis-Polyprenal + NADH + H+ (R13402, EC 1.1.1.441). Catalysed by polyprenol dehydrogenase [NAD(P)H]: DHRSX (102937813).
* ditrans,polycis-Polyprenal => Dolichal. Dolichal + NADP+ <=> ditrans,polycis-Polyprenal + NADPH + H+ (R13444, EC 1.3.1.94). Catalysed by 3-oxo-5-alpha-steroid 4-dehydrogenase 3 / polyprenol reductase: SRD5A3.
* Dolichal => Dolichol. Dolichol + NADP+ <=> Dolichal + NADPH + H+ (R13403, EC 1.1.1.441). Catalysed by polyprenol dehydrogenase [NAD(P)H]: DHRSX.

Interactions and regulation (reference wiring, genes placed by orthology):
* MAN1B1 is linked to MAN1C1/MAN1A2/MAN1A1 (relation type not given).
* MAN1C1/MAN1A2/MAN1A1 is linked to MGAT1 (relation type not given).

Other genes on the map:
* ST6GAL2 (102943395): beta-galactoside alpha-2,6-sialyltransferase 2 isoform X1 [K00779; EC 2.4.3.1]

Modules complete in this genome:
* N-glycan precursor biosynthesis (M00055)
* N-glycosylation by oligosaccharyltransferase (M00072)
* N-glycan precursor trimming (M00073)
* N-glycan biosynthesis, complex type (M00075)
